LPS lipid A biosynthesis in Thermosulfidibacter takaii ABI70S6

Class: Bacterial outer membrane biogenesis. Proteins placed by automatic annotation (unreviewed entries).

Member: UDP-N-acetylglucosamine diphosphorylase (EC 2.7.7.23); glucosamine-1-phosphate N-acetyltransferase (EC 2.3.1.157). Genes: glmU (TST_0968, A0A0S3QTW8)
  N-acetyl-alpha-D-glucosamine 1-phosphate + UTP + H(+) = UDP-N-acetyl-alpha-D-glucosamine + diphosphate [RHEA:13509]
  alpha-D-glucosamine 1-phosphate + acetyl-CoA = N-acetyl-alpha-D-glucosamine 1-phosphate + CoA + H(+) [RHEA:13725]
Member: UDP-3-O-(3-hydroxymyristoyl)glucosamine N-acyltransferase (EC 2.3.1.191). Genes: lpxD (TST_1671, A0A0S3QVX4)
  a UDP-3-O-[(3R)-3-hydroxyacyl]-alpha-D-glucosamine + a (3R)-hydroxyacyl-[ACP] = a UDP-2-N,3-O-bis[(3R)-3-hydroxyacyl]-alpha-D-glucosamine + holo-[ACP] + H(+) [RHEA:53836]
